ORGLA03G0015400 targets (part 12 of 14)
Oryza glaberrima, PlantRegMap

Genes with the motif in their promoter, continued:
ORGLA06G0070300, ORGLA06G0070500, ORGLA06G0070800, ORGLA06G0071200, ORGLA06G0071300, ORGLA06G0071400, ORGLA06G0071500, ORGLA06G0071700, ORGLA06G0072000, ORGLA06G0072500, ORGLA06G0072600, ORGLA06G0072700, ORGLA06G0074400, ORGLA06G0074500, ORGLA06G0074600, ORGLA06G0075800, ORGLA06G0076300, ORGLA06G0076700, ORGLA06G0077100, ORGLA06G0077300, ORGLA06G0077700, ORGLA06G0078000, ORGLA06G0078200, ORGLA06G0078400, ORGLA06G0079200,
ORGLA06G0080100, ORGLA06G0080200, ORGLA06G0081000, ORGLA06G0081400, ORGLA06G0081700, ORGLA06G0082300, ORGLA06G0082800, ORGLA06G0083700, ORGLA06G0083900, ORGLA06G0085100, ORGLA06G0085700, ORGLA06G0086500, ORGLA06G0086800, ORGLA06G0087100, ORGLA06G0087400, ORGLA06G0087700, ORGLA06G0088300, ORGLA06G0088600, ORGLA06G0088700, ORGLA06G0088800, ORGLA06G0089100, ORGLA06G0089200, ORGLA06G0089800, ORGLA06G0089900, ORGLA06G0090200,
ORGLA06G0090300, ORGLA06G0090700, ORGLA06G0090900, ORGLA06G0091300, ORGLA06G0091400, ORGLA06G0091600, ORGLA06G0091900, ORGLA06G0092100, ORGLA06G0092200, ORGLA06G0092300, ORGLA06G0092400, ORGLA06G0092500, ORGLA06G0093100, ORGLA06G0093300, ORGLA06G0093400, ORGLA06G0093500, ORGLA06G0093900, ORGLA06G0094000, ORGLA06G0094100, ORGLA06G0094400, ORGLA06G0094700, ORGLA06G0094900, ORGLA06G0095000, ORGLA06G0095300, ORGLA06G0095900,
ORGLA06G0096400, ORGLA06G0097000, ORGLA06G0097700, ORGLA06G0098300, ORGLA06G0098400, ORGLA06G0098500, ORGLA06G0098600, ORGLA06G0098900, ORGLA06G0099000, ORGLA06G0099200, ORGLA06G0099400, ORGLA06G0099600, ORGLA06G0099700, ORGLA06G0099800, ORGLA06G0099900, ORGLA06G0100900, ORGLA06G0101300, ORGLA06G0102000, ORGLA06G0102900, ORGLA06G0103200, ORGLA06G0104000, ORGLA06G0104300, ORGLA06G0104600, ORGLA06G0105200, ORGLA06G0106100,
ORGLA06G0106200, ORGLA06G0106400, ORGLA06G0107300, ORGLA06G0107700, ORGLA06G0108000, ORGLA06G0108100, ORGLA06G0108200, ORGLA06G0108400, ORGLA06G0108500, ORGLA06G0109600, ORGLA06G0109700, ORGLA06G0109900, ORGLA06G0110200, ORGLA06G0110400, ORGLA06G0110900, ORGLA06G0111000, ORGLA06G0111100, ORGLA06G0111500, ORGLA06G0111700, ORGLA06G0111800, ORGLA06G0111900, ORGLA06G0112100, ORGLA06G0112200, ORGLA06G0112400, ORGLA06G0112900,
ORGLA06G0113400, ORGLA06G0114200, ORGLA06G0114300, ORGLA06G0114600, ORGLA06G0115400, ORGLA06G0115800, ORGLA06G0115900, ORGLA06G0116600, ORGLA06G0117100, ORGLA06G0117300, ORGLA06G0117500, ORGLA06G0117800, ORGLA06G0117900, ORGLA06G0118000, ORGLA06G0118300, ORGLA06G0118500, ORGLA06G0118600, ORGLA06G0119300, ORGLA06G0119400, ORGLA06G0119600, ORGLA06G0120000, ORGLA06G0120100, ORGLA06G0121000, ORGLA06G0121100, ORGLA06G0121500,
ORGLA06G0122000, ORGLA06G0122100, ORGLA06G0122300, ORGLA06G0122500, ORGLA06G0122600, ORGLA06G0122900, ORGLA06G0124000, ORGLA06G0124200, ORGLA06G0124300, ORGLA06G0124600, ORGLA06G0125000, ORGLA06G0125400, ORGLA06G0125800, ORGLA06G0125900, ORGLA06G0126100, ORGLA06G0127100, ORGLA06G0127600, ORGLA06G0127700, ORGLA06G0127900, ORGLA06G0128000, ORGLA06G0128100, ORGLA06G0128200, ORGLA06G0128300, ORGLA06G0129700, ORGLA06G0129800,
ORGLA06G0130000, ORGLA06G0130100, ORGLA06G0131000, ORGLA06G0131100, ORGLA06G0132300, ORGLA06G0132400, ORGLA06G0132500, ORGLA06G0132600, ORGLA06G0133100, ORGLA06G0133200, ORGLA06G0133900, ORGLA06G0134300, ORGLA06G0134800, ORGLA06G0135200, ORGLA06G0135500, ORGLA06G0135900, ORGLA06G0136000, ORGLA06G0136100, ORGLA06G0136300, ORGLA06G0136900, ORGLA06G0137000, ORGLA06G0138500, ORGLA06G0138600, ORGLA06G0138800, ORGLA06G0139000,
ORGLA06G0139400, ORGLA06G0139600, ORGLA06G0139800, ORGLA06G0140000, ORGLA06G0140900, ORGLA06G0141900, ORGLA06G0142100, ORGLA06G0142400, ORGLA06G0142500, ORGLA06G0142700, ORGLA06G0142800, ORGLA06G0142900, ORGLA06G0143000, ORGLA06G0143100, ORGLA06G0143200, ORGLA06G0144200, ORGLA06G0144500, ORGLA06G0144900, ORGLA06G0145100, ORGLA06G0147200, ORGLA06G0147400, ORGLA06G0148400, ORGLA06G0148600, ORGLA06G0148700, ORGLA06G0148900,
ORGLA06G0149000, ORGLA06G0149100, ORGLA06G0149400, ORGLA06G0150100, ORGLA06G0150500, ORGLA06G0150700, ORGLA06G0151300, ORGLA06G0151600, ORGLA06G0151800, ORGLA06G0152200, ORGLA06G0152400, ORGLA06G0152500, ORGLA06G0152600, ORGLA06G0153300, ORGLA06G0153500, ORGLA06G0153900, ORGLA06G0154000, ORGLA06G0154300, ORGLA06G0154600, ORGLA06G0154900, ORGLA06G0155800, ORGLA06G0155900, ORGLA06G0156000, ORGLA06G0156200, ORGLA06G0156400,
ORGLA06G0156500, ORGLA06G0156800, ORGLA06G0157300, ORGLA06G0157500, ORGLA06G0158000, ORGLA06G0158100, ORGLA06G0158200, ORGLA06G0158500, ORGLA06G0158600, ORGLA06G0159000, ORGLA06G0159200, ORGLA06G0159500, ORGLA06G0160000, ORGLA06G0160300, ORGLA06G0161100, ORGLA06G0161400, ORGLA06G0161700, ORGLA06G0161900, ORGLA06G0162100, ORGLA06G0162500, ORGLA06G0163000, ORGLA06G0163500, ORGLA06G0164200, ORGLA06G0164500, ORGLA06G0165000,
ORGLA06G0165300, ORGLA06G0165400, ORGLA06G0165600, ORGLA06G0166200, ORGLA06G0166300, ORGLA06G0166400, ORGLA06G0166800, ORGLA06G0167100, ORGLA06G0167300, ORGLA06G0167400, ORGLA06G0167800, ORGLA06G0168000, ORGLA06G0168400, ORGLA06G0168500, ORGLA06G0169000, ORGLA06G0169500, ORGLA06G0169700, ORGLA06G0169800, ORGLA06G0169900, ORGLA06G0170100, ORGLA06G0170200, ORGLA06G0170300, ORGLA06G0170400, ORGLA06G0170800, ORGLA06G0170900,
ORGLA06G0171100, ORGLA06G0171300, ORGLA06G0171900, ORGLA06G0172100, ORGLA06G0172600, ORGLA06G0173100, ORGLA06G0173300, ORGLA06G0173400, ORGLA06G0173600, ORGLA06G0174900, ORGLA06G0175000, ORGLA06G0175100, ORGLA06G0175200, ORGLA06G0175400, ORGLA06G0176100, ORGLA06G0176200, ORGLA06G0176300, ORGLA06G0176400, ORGLA06G0177200, ORGLA06G0177400, ORGLA06G0177900, ORGLA06G0178200, ORGLA06G0178300, ORGLA06G0178400, ORGLA06G0179000,
ORGLA06G0179100, ORGLA06G0179200, ORGLA06G0179300, ORGLA06G0179400, ORGLA06G0179600, ORGLA06G0179700, ORGLA06G0179800, ORGLA06G0179900, ORGLA06G0180000, ORGLA06G0180200, ORGLA06G0180300, ORGLA06G0180400, ORGLA06G0180500, ORGLA06G0180900, ORGLA06G0181000, ORGLA06G0181400, ORGLA06G0181600, ORGLA06G0181900, ORGLA06G0182300, ORGLA06G0182500, ORGLA06G0182600, ORGLA06G0183100, ORGLA06G0183200, ORGLA06G0183300, ORGLA06G0183400,
ORGLA06G0183500, ORGLA06G0183900, ORGLA06G0184500, ORGLA06G0187000, ORGLA06G0187800, ORGLA06G0188300, ORGLA06G0188400, ORGLA06G0188500, ORGLA06G0189900, ORGLA06G0190000, ORGLA06G0190300, ORGLA06G0190500, ORGLA06G0190700, ORGLA06G0190900, ORGLA06G0191300, ORGLA06G0192000, ORGLA06G0192200, ORGLA06G0192300, ORGLA06G0192500, ORGLA06G0192600, ORGLA06G0192700, ORGLA06G0193000, ORGLA06G0193300, ORGLA06G0193700, ORGLA06G0194300,
ORGLA06G0195000, ORGLA06G0195500, ORGLA06G0195800, ORGLA06G0196000, ORGLA06G0196500, ORGLA06G0196600, ORGLA06G0196900, ORGLA06G0197300, ORGLA06G0197400, ORGLA06G0197800, ORGLA06G0198100, ORGLA06G0198200, ORGLA06G0198700, ORGLA06G0199300, ORGLA06G0199400, ORGLA06G0199500, ORGLA06G0199600, ORGLA06G0199900, ORGLA06G0200200, ORGLA06G0200500, ORGLA06G0200700, ORGLA06G0200900, ORGLA06G0201500, ORGLA06G0201900, ORGLA06G0202000,
ORGLA06G0202200, ORGLA06G0202400, ORGLA06G0202600, ORGLA06G0202700, ORGLA06G0202800, ORGLA06G0203100, ORGLA06G0203200, ORGLA06G0203300, ORGLA06G0203400, ORGLA06G0203700, ORGLA06G0204000, ORGLA06G0204200, ORGLA06G0204300, ORGLA06G0204400, ORGLA06G0204500, ORGLA06G0204600, ORGLA06G0204800, ORGLA06G0204900, ORGLA06G0205600, ORGLA06G0205700, ORGLA06G0206000, ORGLA06G0206100, ORGLA06G0206500, ORGLA06G0206800, ORGLA06G0207100,
ORGLA06G0207400, ORGLA06G0208300, ORGLA06G0208400, ORGLA06G0208500, ORGLA06G0208600, ORGLA06G0209200, ORGLA06G0209500, ORGLA06G0209600, ORGLA06G0209900, ORGLA06G0210100, ORGLA06G0210900, ORGLA06G0211000, ORGLA06G0211500, ORGLA06G0211600, ORGLA06G0211700, ORGLA06G0212200, ORGLA06G0212400, ORGLA06G0212600, ORGLA06G0212900, ORGLA06G0213400, ORGLA06G0213900, ORGLA06G0215300, ORGLA06G0215600, ORGLA06G0215900, ORGLA06G0216100,
ORGLA06G0216200, ORGLA06G0216300, ORGLA06G0216500, ORGLA06G0216700, ORGLA06G0216900, ORGLA06G0217200, ORGLA06G0218000, ORGLA06G0218100, ORGLA06G0218200, ORGLA06G0219500, ORGLA06G0219700, ORGLA06G0219800, ORGLA06G0221600, ORGLA06G0221700, ORGLA06G0221800, ORGLA06G0222000, ORGLA06G0222300, ORGLA06G0223100, ORGLA06G0223300, ORGLA06G0223400, ORGLA06G0223500, ORGLA06G0223800, ORGLA06G0223900, ORGLA06G0224000, ORGLA06G0224200,
ORGLA06G0224500, ORGLA06G0224600, ORGLA06G0224700, ORGLA06G0225100, ORGLA06G0225400, ORGLA06G0225500, ORGLA06G0225900, ORGLA06G0226600, ORGLA06G0227700, ORGLA06G0227800, ORGLA06G0228000, ORGLA06G0228200, ORGLA06G0228400, ORGLA06G0228800, ORGLA06G0228900, ORGLA06G0229000, ORGLA06G0229100, ORGLA06G0229200, ORGLA06G0229400, ORGLA06G0229600, ORGLA06G0229700, ORGLA06G0230300, ORGLA06G0230400, ORGLA06G0230500, ORGLA06G0230600,
ORGLA06G0230800, ORGLA06G0231000, ORGLA06G0231100, ORGLA06G0231300, ORGLA06G0231400, ORGLA06G0231800, ORGLA06G0231900, ORGLA06G0232100, ORGLA06G0232900, ORGLA06G0233000, ORGLA06G0233100, ORGLA06G0233400, ORGLA06G0234000, ORGLA06G0234100, ORGLA06G0234500, ORGLA06G0234600, ORGLA06G0234700, ORGLA06G0234900, ORGLA06G0235100, ORGLA06G0235200, ORGLA06G0235300, ORGLA06G0235600, ORGLA06G0235700, ORGLA06G0235800, ORGLA06G0236000,
ORGLA06G0236300, ORGLA06G0236600, ORGLA06G0236800, ORGLA06G0237000, ORGLA06G0237200, ORGLA06G0237300, ORGLA06G0237400, ORGLA06G0237500, ORGLA06G0237600, ORGLA06G0237700, ORGLA06G0237800, ORGLA06G0238100, ORGLA06G0238200, ORGLA06G0238300, ORGLA06G0238600, ORGLA06G0238700, ORGLA06G0238900, ORGLA06G0239500, ORGLA06G0239800, ORGLA06G0240200, ORGLA06G0241700, ORGLA06G0242200, ORGLA06G0242400, ORGLA06G0242800, ORGLA06G0243200,
ORGLA06G0243900, ORGLA06G0245900, ORGLA06G0246400, ORGLA06G0246800, ORGLA06G0247100, ORGLA06G0247200, ORGLA06G0247300, ORGLA06G0247500, ORGLA06G0247800, ORGLA06G0248200, ORGLA06G0248600, ORGLA06G0249600, ORGLA06G0250100, ORGLA06G0250200, ORGLA06G0250400, ORGLA06G0250600, ORGLA06G0250900, ORGLA06G0251200, ORGLA06G0251300, ORGLA06G0251500, ORGLA06G0251600, ORGLA06G0251700, ORGLA06G0253100, ORGLA06G0253300, ORGLA06G0254100,
ORGLA06G0254400, ORGLA06G0255000, ORGLA06G0255200, ORGLA06G0255400, ORGLA06G0255900, ORGLA06G0256200, ORGLA06G0256400, ORGLA06G0256500, ORGLA06G0256600, ORGLA06G0256800, ORGLA06G0257400, ORGLA06G0258900, ORGLA06G0259700, ORGLA06G0260000, ORGLA06G0260100, ORGLA06G0260200, ORGLA06G0261100, ORGLA06G0262100, ORGLA06G0262400, ORGLA06G0263300, ORGLA06G0264300, ORGLA06G0264700, ORGLA06G0265100, ORGLA06G0265600, ORGLA06G0266300,
ORGLA06G0266500, ORGLA06G0268000, ORGLA06G0268300, ORGLA06G0268800, ORGLA06G0269100, ORGLA06G0269200, ORGLA06G0269400, ORGLA06G0270500, ORGLA06G0272600, ORGLA06G0272700, ORGLA06G0273000, ORGLA06G0273100, ORGLA06G0274400, ORGLA06G0274500, ORGLA06G0276200, ORGLA06G0276400, ORGLA06G0276500, ORGLA06G0277000, ORGLA06G0277300, ORGLA06G0278900, ORGLA06G0279300, ORGLA06G0280000, ORGLA06G0281100, ORGLA06G0281400, ORGLA06G0281500,
ORGLA06G0281600, ORGLA06G0281900, ORGLA06G0282400, ORGLA06G0282800, ORGLA06G0283200, ORGLA06G0283900, ORGLA06G0284200, ORGLA06G0284400, ORGLA06G0284900, ORGLA06G0285300, ORGLA06G0285600, ORGLA06G0285800, ORGLA06G0286300, ORGLA06G0286600, ORGLA06G0287100, ORGLA06G0287300, ORGLA06G0287500, ORGLA06G0287700, ORGLA06G0288000, ORGLA06G0288100, ORGLA06G0288200, ORGLA06G0288500, ORGLA06G0288700, ORGLA06G0288800, ORGLA06G0288900,
ORGLA06G0289000, ORGLA06G0290200, ORGLA06G0291600, ORGLA06G0292200, ORGLA06G0292900, ORGLA06G0293200, ORGLA06G0294200, ORGLA06G0294300, ORGLA06G0294500, ORGLA06G0294900, ORGLA06G0295000, ORGLA06G0296300, ORGLA06G0296400, ORGLA06G0296500, ORGLA06G0296600, ORGLA06G0296800, ORGLA06G0296900, ORGLA06G0297600, ORGLA06G0298000, ORGLA06G0298400, ORGLA06G0298500, ORGLA06G0298700, ORGLA06G0298800, ORGLA06G0299000, ORGLA06G0299100,
ORGLA06G0299200, ORGLA06G0299500, ORGLA06G0299900, ORGLA06G0300100, ORGLA06G0300300, ORGLA06G0300500, ORGLA06G0302000, ORGLA07G0000300, ORGLA07G0000400, ORGLA07G0000600, ORGLA07G0000700, ORGLA07G0001200, ORGLA07G0001300, ORGLA07G0001400, ORGLA07G0001700, ORGLA07G0001800, ORGLA07G0002000, ORGLA07G0002100, ORGLA07G0002200, ORGLA07G0002400, ORGLA07G0002500, ORGLA07G0003600, ORGLA07G0003700, ORGLA07G0004400, ORGLA07G0004500,
ORGLA07G0004700, ORGLA07G0005100, ORGLA07G0005200, ORGLA07G0005300, ORGLA07G0005600, ORGLA07G0006200, ORGLA07G0006400, ORGLA07G0006500, ORGLA07G0006800, ORGLA07G0007000, ORGLA07G0007200, ORGLA07G0007400, ORGLA07G0007900, ORGLA07G0008000, ORGLA07G0008100, ORGLA07G0008300, ORGLA07G0008400, ORGLA07G0008600, ORGLA07G0008700, ORGLA07G0008800, ORGLA07G0008900, ORGLA07G0009000, ORGLA07G0009600, ORGLA07G0010100, ORGLA07G0010300,
ORGLA07G0010400, ORGLA07G0010900, ORGLA07G0011100, ORGLA07G0011500, ORGLA07G0012200, ORGLA07G0012600, ORGLA07G0012900, ORGLA07G0013400, ORGLA07G0013500, ORGLA07G0013800, ORGLA07G0014600, ORGLA07G0015100, ORGLA07G0015400, ORGLA07G0015700, ORGLA07G0015800, ORGLA07G0015900, ORGLA07G0016200, ORGLA07G0016400, ORGLA07G0016800, ORGLA07G0017300, ORGLA07G0017700, ORGLA07G0018000, ORGLA07G0018500, ORGLA07G0018800, ORGLA07G0019200,
ORGLA07G0019500, ORGLA07G0019600, ORGLA07G0020100, ORGLA07G0020500, ORGLA07G0021000, ORGLA07G0021400, ORGLA07G0021500, ORGLA07G0021700, ORGLA07G0021900, ORGLA07G0022700, ORGLA07G0023300, ORGLA07G0023600, ORGLA07G0023700, ORGLA07G0023800, ORGLA07G0023900, ORGLA07G0024400, ORGLA07G0024500, ORGLA07G0025500, ORGLA07G0026600, ORGLA07G0026700, ORGLA07G0027300, ORGLA07G0027500, ORGLA07G0027600, ORGLA07G0027700, ORGLA07G0027800,
ORGLA07G0027900, ORGLA07G0028000, ORGLA07G0028300, ORGLA07G0028400, ORGLA07G0028500, ORGLA07G0028600, ORGLA07G0028900, ORGLA07G0029000, ORGLA07G0029100, ORGLA07G0029400, ORGLA07G0029700, ORGLA07G0029800, ORGLA07G0030000, ORGLA07G0030100, ORGLA07G0030500, ORGLA07G0030600, ORGLA07G0030700, ORGLA07G0030800, ORGLA07G0031000, ORGLA07G0031300, ORGLA07G0031400, ORGLA07G0032000, ORGLA07G0033200, ORGLA07G0033900, ORGLA07G0034000,
ORGLA07G0034100, ORGLA07G0034300, ORGLA07G0034600, ORGLA07G0034900, ORGLA07G0035300, ORGLA07G0035400, ORGLA07G0035700, ORGLA07G0036100, ORGLA07G0036200, ORGLA07G0036400, ORGLA07G0036700, ORGLA07G0036900, ORGLA07G0037900, ORGLA07G0038300, ORGLA07G0038800, ORGLA07G0039200, ORGLA07G0039500, ORGLA07G0039900, ORGLA07G0040100, ORGLA07G0040300, ORGLA07G0040600, ORGLA07G0040800, ORGLA07G0040900, ORGLA07G0041000, ORGLA07G0041100,
ORGLA07G0041600, ORGLA07G0041700, ORGLA07G0041800, ORGLA07G0042100, ORGLA07G0042400, ORGLA07G0042700, ORGLA07G0042800, ORGLA07G0043100, ORGLA07G0043500, ORGLA07G0044200, ORGLA07G0044300, ORGLA07G0044500, ORGLA07G0044700, ORGLA07G0044900, ORGLA07G0045100, ORGLA07G0045500, ORGLA07G0045900, ORGLA07G0046300, ORGLA07G0046600, ORGLA07G0047100, ORGLA07G0047200, ORGLA07G0047300, ORGLA07G0047600, ORGLA07G0048100, ORGLA07G0048500,
ORGLA07G0049500, ORGLA07G0049600, ORGLA07G0049700, ORGLA07G0049800, ORGLA07G0050000, ORGLA07G0050300, ORGLA07G0050900, ORGLA07G0051000, ORGLA07G0051300, ORGLA07G0051500, ORGLA07G0051800, ORGLA07G0051900, ORGLA07G0052000, ORGLA07G0052300, ORGLA07G0052400, ORGLA07G0052700, ORGLA07G0053300, ORGLA07G0053600, ORGLA07G0054600, ORGLA07G0054700, ORGLA07G0055000, ORGLA07G0055200, ORGLA07G0055400, ORGLA07G0055500, ORGLA07G0056000,
ORGLA07G0056200, ORGLA07G0057100, ORGLA07G0057200, ORGLA07G0057400, ORGLA07G0057700, ORGLA07G0058300, ORGLA07G0058400, ORGLA07G0059400, ORGLA07G0059600, ORGLA07G0059700, ORGLA07G0059900, ORGLA07G0060000, ORGLA07G0060200, ORGLA07G0061100, ORGLA07G0061600, ORGLA07G0062500, ORGLA07G0062700, ORGLA07G0063500, ORGLA07G0063600, ORGLA07G0064400, ORGLA07G0065000, ORGLA07G0065300, ORGLA07G0065400, ORGLA07G0065500, ORGLA07G0065600,
ORGLA07G0065800, ORGLA07G0065900, ORGLA07G0066000, ORGLA07G0066200, ORGLA07G0066400, ORGLA07G0066800, ORGLA07G0066900, ORGLA07G0067200, ORGLA07G0067900, ORGLA07G0068400, ORGLA07G0068500, ORGLA07G0068600, ORGLA07G0069500, ORGLA07G0070200, ORGLA07G0070400, ORGLA07G0070500, ORGLA07G0070700, ORGLA07G0071000, ORGLA07G0071100, ORGLA07G0072500, ORGLA07G0072900, ORGLA07G0073900, ORGLA07G0074000, ORGLA07G0074300, ORGLA07G0074500,
ORGLA07G0075000, ORGLA07G0075400, ORGLA07G0075600, ORGLA07G0075900, ORGLA07G0076000, ORGLA07G0076400, ORGLA07G0076600, ORGLA07G0077000, ORGLA07G0077100, ORGLA07G0077500, ORGLA07G0077700, ORGLA07G0078500, ORGLA07G0078700, ORGLA07G0078800, ORGLA07G0079000, ORGLA07G0079600, ORGLA07G0079900, ORGLA07G0080300, ORGLA07G0080600, ORGLA07G0080700, ORGLA07G0083000, ORGLA07G0083300, ORGLA07G0083400, ORGLA07G0083500, ORGLA07G0083600,
ORGLA07G0083800, ORGLA07G0083900, ORGLA07G0084300, ORGLA07G0084400, ORGLA07G0084500, ORGLA07G0084800, ORGLA07G0084900, ORGLA07G0085000, ORGLA07G0085100, ORGLA07G0085500, ORGLA07G0085900, ORGLA07G0086100, ORGLA07G0086200, ORGLA07G0086400, ORGLA07G0086700, ORGLA07G0086800, ORGLA07G0086900, ORGLA07G0087000, ORGLA07G0087100, ORGLA07G0087300, ORGLA07G0088600, ORGLA07G0088800, ORGLA07G0089100, ORGLA07G0089300, ORGLA07G0089400,
ORGLA07G0089500, ORGLA07G0089600, ORGLA07G0090300, ORGLA07G0090600, ORGLA07G0091200, ORGLA07G0091800, ORGLA07G0093000, ORGLA07G0093200, ORGLA07G0093300, ORGLA07G0093600, ORGLA07G0094100, ORGLA07G0094500, ORGLA07G0094900, ORGLA07G0095200, ORGLA07G0095300, ORGLA07G0096000, ORGLA07G0096400, ORGLA07G0096700, ORGLA07G0096800, ORGLA07G0096900, ORGLA07G0097600, ORGLA07G0097700, ORGLA07G0097900, ORGLA07G0098000, ORGLA07G0098900,
ORGLA07G0099000, ORGLA07G0099400, ORGLA07G0099500, ORGLA07G0100500, ORGLA07G0101600, ORGLA07G0102500, ORGLA07G0102600, ORGLA07G0102700, ORGLA07G0102800, ORGLA07G0103000, ORGLA07G0103100, ORGLA07G0103200, ORGLA07G0103800, ORGLA07G0104200, ORGLA07G0104300, ORGLA07G0104400, ORGLA07G0106600, ORGLA07G0106700, ORGLA07G0106900, ORGLA07G0108100, ORGLA07G0108600, ORGLA07G0108900, ORGLA07G0109500, ORGLA07G0109700, ORGLA07G0110400,
ORGLA07G0110700, ORGLA07G0112400, ORGLA07G0112600, ORGLA07G0112700, ORGLA07G0112800, ORGLA07G0112900, ORGLA07G0113100, ORGLA07G0113300, ORGLA07G0113500, ORGLA07G0113600, ORGLA07G0114200, ORGLA07G0114800, ORGLA07G0114900, ORGLA07G0115400, ORGLA07G0115500, ORGLA07G0115600, ORGLA07G0115700, ORGLA07G0115900, ORGLA07G0116500, ORGLA07G0117000, ORGLA07G0117200, ORGLA07G0117300, ORGLA07G0117500, ORGLA07G0117700, ORGLA07G0118200,
ORGLA07G0118400, ORGLA07G0118800, ORGLA07G0118900, ORGLA07G0119100, ORGLA07G0119600, ORGLA07G0119700, ORGLA07G0120000, ORGLA07G0120200, ORGLA07G0120500, ORGLA07G0120600, ORGLA07G0120900, ORGLA07G0121200, ORGLA07G0121700, ORGLA07G0121900, ORGLA07G0122200, ORGLA07G0122900, ORGLA07G0123200, ORGLA07G0123300, ORGLA07G0123400, ORGLA07G0123700, ORGLA07G0124200, ORGLA07G0124800, ORGLA07G0125500, ORGLA07G0126400, ORGLA07G0126800,
ORGLA07G0127100, ORGLA07G0127200, ORGLA07G0127500, ORGLA07G0127600, ORGLA07G0127800, ORGLA07G0127900, ORGLA07G0128600, ORGLA07G0128700, ORGLA07G0128800, ORGLA07G0129000, ORGLA07G0130000, ORGLA07G0130400, ORGLA07G0130500, ORGLA07G0131000, ORGLA07G0131100, ORGLA07G0131200, ORGLA07G0131700, ORGLA07G0131900, ORGLA07G0132800, ORGLA07G0132900, ORGLA07G0133000, ORGLA07G0133600, ORGLA07G0133700, ORGLA07G0133900, ORGLA07G0134000,
ORGLA07G0134500, ORGLA07G0136000, ORGLA07G0136100, ORGLA07G0136700, ORGLA07G0136800, ORGLA07G0137000, ORGLA07G0137300, ORGLA07G0137400, ORGLA07G0137500, ORGLA07G0137600, ORGLA07G0137700, ORGLA07G0137900, ORGLA07G0138400, ORGLA07G0138500, ORGLA07G0138700, ORGLA07G0139000, ORGLA07G0139300, ORGLA07G0139400, ORGLA07G0139700, ORGLA07G0139900, ORGLA07G0140100, ORGLA07G0141000, ORGLA07G0141100, ORGLA07G0141200, ORGLA07G0142400,
ORGLA07G0142600, ORGLA07G0142800, ORGLA07G0143100, ORGLA07G0143500, ORGLA07G0144000, ORGLA07G0144900, ORGLA07G0145400, ORGLA07G0145600, ORGLA07G0145700, ORGLA07G0145900, ORGLA07G0146400, ORGLA07G0146900, ORGLA07G0147400, ORGLA07G0147500, ORGLA07G0147700, ORGLA07G0148400, ORGLA07G0149400, ORGLA07G0149600, ORGLA07G0149900, ORGLA07G0150000, ORGLA07G0150200, ORGLA07G0150600, ORGLA07G0150900, ORGLA07G0151700, ORGLA07G0151800,
ORGLA07G0152300, ORGLA07G0152500, ORGLA07G0152600, ORGLA07G0152700, ORGLA07G0153100, ORGLA07G0153200, ORGLA07G0153300, ORGLA07G0154200, ORGLA07G0154700, ORGLA07G0155000, ORGLA07G0155400, ORGLA07G0155800, ORGLA07G0156800, ORGLA07G0157100, ORGLA07G0157500, ORGLA07G0158000, ORGLA07G0158700, ORGLA07G0159600, ORGLA07G0159800, ORGLA07G0159900, ORGLA07G0160400, ORGLA07G0160600, ORGLA07G0160700, ORGLA07G0161200, ORGLA07G0161300,
ORGLA07G0161400, ORGLA07G0161500, ORGLA07G0162200, ORGLA07G0163500, ORGLA07G0163600, ORGLA07G0163700, ORGLA07G0163800, ORGLA07G0164500, ORGLA07G0164600, ORGLA07G0164700, ORGLA07G0164900, ORGLA07G0165200, ORGLA07G0165400, ORGLA07G0165600, ORGLA07G0166300, ORGLA07G0166600, ORGLA07G0167000, ORGLA07G0168200, ORGLA07G0168700, ORGLA07G0168800, ORGLA07G0169000, ORGLA07G0169100, ORGLA07G0169400, ORGLA07G0169800, ORGLA07G0169900,
ORGLA07G0170000, ORGLA07G0170500, ORGLA07G0170600, ORGLA07G0171000, ORGLA07G0171200, ORGLA07G0171300, ORGLA07G0171800, ORGLA07G0172200, ORGLA07G0172300, ORGLA07G0172400, ORGLA07G0172500, ORGLA07G0173100, ORGLA07G0173200, ORGLA07G0173400, ORGLA07G0173600, ORGLA07G0173700, ORGLA07G0173800, ORGLA07G0174300, ORGLA07G0174400, ORGLA07G0175000, ORGLA07G0175700, ORGLA07G0175900, ORGLA07G0176000, ORGLA07G0176100, ORGLA07G0176500,
ORGLA07G0177000, ORGLA07G0177600, ORGLA07G0177900, ORGLA07G0178100, ORGLA07G0178200, ORGLA07G0178400, ORGLA07G0179500, ORGLA07G0179600, ORGLA07G0179700, ORGLA07G0180900, ORGLA07G0181100, ORGLA07G0181200, ORGLA07G0181300, ORGLA07G0181500, ORGLA07G0182600, ORGLA07G0182700, ORGLA07G0182800, ORGLA07G0182900, ORGLA07G0183000, ORGLA07G0184800, ORGLA07G0185000, ORGLA07G0185400, ORGLA07G0185600, ORGLA07G0185700, ORGLA07G0186000,
ORGLA07G0186200, ORGLA07G0186300, ORGLA07G0186500, ORGLA07G0186700, ORGLA07G0187000, ORGLA07G0187400, ORGLA07G0187500, ORGLA07G0187600, ORGLA07G0187700, ORGLA07G0188200, ORGLA07G0188400, ORGLA07G0188500, ORGLA07G0188600, ORGLA07G0188800, ORGLA07G0190300, ORGLA07G0190600, ORGLA07G0190700, ORGLA07G0190800, ORGLA07G0191600, ORGLA07G0191700, ORGLA07G0191900, ORGLA07G0192000, ORGLA07G0193100, ORGLA07G0193500, ORGLA07G0193600,
ORGLA07G0194100, ORGLA07G0195000, ORGLA07G0195100, ORGLA07G0195400, ORGLA07G0195500, ORGLA07G0195800, ORGLA07G0196000, ORGLA07G0196100, ORGLA07G0196200, ORGLA07G0196700, ORGLA07G0196900, ORGLA07G0197400, ORGLA07G0198900, ORGLA07G0200000, ORGLA07G0200200, ORGLA07G0200300, ORGLA07G0200500, ORGLA07G0200800, ORGLA07G0201000, ORGLA07G0201400, ORGLA07G0201900, ORGLA07G0202200, ORGLA07G0202700, ORGLA07G0203200, ORGLA07G0203400,
ORGLA07G0203500, ORGLA07G0205600, ORGLA07G0206400, ORGLA07G0206700, ORGLA07G0207200, ORGLA07G0207500, ORGLA07G0208600, ORGLA07G0208800, ORGLA07G0208900, ORGLA07G0209200, ORGLA07G0209400, ORGLA07G0210100, ORGLA07G0210300, ORGLA07G0210600, ORGLA07G0211100, ORGLA07G0211500, ORGLA07G0211600, ORGLA07G0211700, ORGLA07G0212000, ORGLA07G0212500, ORGLA07G0212900, ORGLA07G0213400, ORGLA07G0213700, ORGLA07G0213800, ORGLA07G0214600,
ORGLA07G0214700, ORGLA07G0214800, ORGLA07G0214900, ORGLA07G0215000, ORGLA07G0215100, ORGLA07G0215300, ORGLA07G0215400, ORGLA07G0215500, ORGLA07G0215800, ORGLA07G0216000, ORGLA07G0216200, ORGLA07G0217000, ORGLA07G0217300, ORGLA07G0217400, ORGLA07G0217700, ORGLA07G0217800, ORGLA07G0217900, ORGLA07G0218300, ORGLA07G0218500, ORGLA07G0218800, ORGLA07G0219000, ORGLA07G0219600, ORGLA07G0220100, ORGLA07G0220900, ORGLA07G0221000,
ORGLA07G0221100, ORGLA07G0221400, ORGLA07G0221500, ORGLA07G0222500, ORGLA07G0223200, ORGLA07G0223400, ORGLA07G0223500, ORGLA07G0223700, ORGLA07G0223800, ORGLA07G0224300, ORGLA07G0224500, ORGLA07G0225000, ORGLA07G0225500, ORGLA07G0227500, ORGLA07G0227600, ORGLA07G0227700, ORGLA07G0227800, ORGLA07G0228400, ORGLA07G0228700, ORGLA07G0228900, ORGLA07G0229400, ORGLA07G0229500, ORGLA07G0229700, ORGLA07G0230200, ORGLA07G0230400,
ORGLA07G0230500, ORGLA07G0230600, ORGLA07G0230700, ORGLA07G0230800, ORGLA07G0231000, ORGLA07G0231200, ORGLA07G0231300, ORGLA07G0232200, ORGLA07G0232500, ORGLA07G0233100, ORGLA07G0234900, ORGLA07G0235400, ORGLA07G0236200, ORGLA07G0236500, ORGLA07G0237000, ORGLA07G0238000, ORGLA07G0238100, ORGLA07G0238700, ORGLA07G0239700, ORGLA07G0239900, ORGLA07G0240000, ORGLA07G0240600, ORGLA07G0240700, ORGLA07G0241600, ORGLA07G0241700,
ORGLA07G0242900, ORGLA07G0243200, ORGLA07G0243400, ORGLA07G0244500, ORGLA07G0245000, ORGLA07G0245100, ORGLA07G0245200, ORGLA07G0245400, ORGLA07G0245500, ORGLA07G0245600, ORGLA07G0246100, ORGLA07G0246200, ORGLA07G0246400, ORGLA07G0246800, ORGLA07G0247100, ORGLA07G0247300, ORGLA07G0247800, ORGLA07G0249000, ORGLA07G0249700, ORGLA07G0249900, ORGLA07G0250000, ORGLA07G0250700, ORGLA07G0251200, ORGLA07G0251600, ORGLA07G0252100,
ORGLA07G0252800, ORGLA07G0253000, ORGLA07G0253600, ORGLA07G0254300, ORGLA07G0254900, ORGLA07G0255300, ORGLA07G0256300, ORGLA07G0257100, ORGLA07G0257300, ORGLA07G0257400, ORGLA07G0257500, ORGLA07G0257600, ORGLA07G0258700, ORGLA07G0258900, ORGLA07G0259100, ORGLA07G0260100, ORGLA07G0260200, ORGLA07G0260600, ORGLA07G0261000, ORGLA07G0261300, ORGLA07G0262700, ORGLA07G0262900, ORGLA07G0263100, ORGLA07G0263300, ORGLA07G0263900,
ORGLA07G0264200, ORGLA07G0264700, ORGLA07G0264800, ORGLA07G0265000, ORGLA07G0265200, ORGLA07G0265900, ORGLA07G0266000, ORGLA07G0266300, ORGLA07G0267200, ORGLA07G0267300, ORGLA07G0267500, ORGLA07G0267600, ORGLA07G0267800, ORGLA07G0267900, ORGLA07G0268400, ORGLA07G0268500, ORGLA07G0268700, ORGLA08G0000200, ORGLA08G0000300, ORGLA08G0000500, ORGLA08G0000700, ORGLA08G0000900, ORGLA08G0001000, ORGLA08G0001100, ORGLA08G0001700,
ORGLA08G0001900, ORGLA08G0002900, ORGLA08G0003000, ORGLA08G0003200, ORGLA08G0003700, ORGLA08G0003800, ORGLA08G0004000, ORGLA08G0004900, ORGLA08G0005100, ORGLA08G0005400, ORGLA08G0005500, ORGLA08G0006100, ORGLA08G0006200, ORGLA08G0006500, ORGLA08G0006700, ORGLA08G0007000, ORGLA08G0007300, ORGLA08G0007400, ORGLA08G0007500, ORGLA08G0007600, ORGLA08G0007700, ORGLA08G0007800, ORGLA08G0008100, ORGLA08G0008200, ORGLA08G0008500,
ORGLA08G0008600, ORGLA08G0008700, ORGLA08G0008900, ORGLA08G0009300, ORGLA08G0010200, ORGLA08G0010400, ORGLA08G0011000, ORGLA08G0011100, ORGLA08G0011500, ORGLA08G0011800, ORGLA08G0012300, ORGLA08G0012400, ORGLA08G0012500, ORGLA08G0012600, ORGLA08G0013100, ORGLA08G0013300, ORGLA08G0013400, ORGLA08G0013500, ORGLA08G0013700, ORGLA08G0013800, ORGLA08G0014200, ORGLA08G0014700, ORGLA08G0015000, ORGLA08G0015100, ORGLA08G0015300
